Glycolysis in Pseudoalteromonas byunsanensis

Class: Carbohydrate degradation. Proteins placed by automatic annotation (unreviewed entries).

Sub-pathway: D-glyceraldehyde 3-phosphate and glycerone phosphate from D-glucose
Step 2 of 4: glucose-6-phosphate isomerase (EC 5.3.1.9). Genes: pgi (BIW53_12635, A0A1S1N6B0)
  alpha-D-glucose 6-phosphate = beta-D-fructose 6-phosphate [RHEA:11816]
Step 3 of 4: 6-phosphofructokinase (EC 2.7.1.11). Genes: BIW53_09900 (A0A1S1N2W3)
  beta-D-fructose 6-phosphate + ATP = beta-D-fructose 1,6-bisphosphate + ADP + H(+) [RHEA:16109]
Step 4 of 4: fructose-bisphosphate aldolase (EC 4.1.2.13). Genes: BIW53_18425 (A0A1S1N407)
  beta-D-fructose 1,6-bisphosphate = D-glyceraldehyde 3-phosphate + dihydroxyacetone phosphate [RHEA:14729]

Sub-pathway: D-glyceraldehyde 3-phosphate from glycerone phosphate
Step 1 of 1: triose-phosphate isomerase (EC 5.3.1.1). Genes: tpiA (BIW53_08515, A0A1S1N915)
  D-glyceraldehyde 3-phosphate = dihydroxyacetone phosphate [RHEA:18585]

Sub-pathway: pyruvate from D-glyceraldehyde 3-phosphate
Step 2 of 5: phosphoglycerate kinase (EC 2.7.2.3). Genes: pgk (BIW53_18430, A0A1S1N4C9)
  (2R)-3-phosphoglycerate + ATP = (2R)-3-phospho-glyceroyl phosphate + ADP [RHEA:14801]
Step 3 of 5: phosphoglycerate mutase (2,3-diphosphoglycerate-dependent) (EC 5.4.2.11); phosphoglycerate mutase (2,3-diphosphoglycerate-independent) (EC 5.4.2.12). Genes: gpmI (BIW53_18335, A0A1S1N2D3)
  (2R)-2-phosphoglycerate = (2R)-3-phosphoglycerate [RHEA:15901]
Step 4 of 5: phosphopyruvate hydratase (EC 4.2.1.11). Genes: eno (BIW53_07875, A0A1S1NAL6)
  (2R)-2-phosphoglycerate = phosphoenolpyruvate + H2O [RHEA:10164]
Step 5 of 5: pyruvate kinase (EC 2.7.1.40). Genes: BIW53_05360 (A0A1S1N698)
  pyruvate + ATP = phosphoenolpyruvate + ADP + H(+) [RHEA:18157]
